EMBL GEMs Pontibacter korlensis X14 1T: Membrane Lipid Metabolism
Organism: Pontibacter korlensis X14 1T
44 reactions and 21 genes.
The model file names no subsystems; reactions are grouped by the subsystem or pathway that their identifiers have in BiGG, VMH, KEGG or MetaCyc, so a group may be only a fragment of its pathway.

reaction | equation | compartment | EC | gene rule | PMID
ACACT5r: Acetyl-CoA C-acyltransferase (decanoyl-CoA) (r) | 3-Oxododecanoyl-CoA + CoA => Acetyl-CoA + Decanoyl-CoA (n-C10:0CoA) | cytosol | 2.3.1.9 | WP_046309345.1 | -
ACACT1r: Acetyl-CoA C-acetyltransferase | 2 Acetyl-CoA <=> Acetoacetyl-CoA + CoA | cytosol | 2.3.1.9 | WP_046309345.1 or WP_046311678.1 or WP_046311751.1 | -
HACD1: 3-hydroxyacyl-CoA dehydrogenase (acetoacetyl-CoA) | Acetoacetyl-CoA + H+ + NADH <=> (S)-3-Hydroxybutanoyl-CoA + NAD+ | cytosol | 1.1.1.35 | WP_046312218.1 | -
ECOAH1: 3-hydroxyacyl-CoA dehydratase (3-hydroxybutanoyl-CoA) | (S)-3-Hydroxybutanoyl-CoA <=> Crotonoyl-CoA + H2O | cytosol | 4.2.1.55 | WP_046309231.1 or WP_046313573.1 | -
ACOAD1f: Acyl-CoA dehydrogenase (butanoyl-CoA) | Butanoyl-CoA + FAD <=> Crotonoyl-CoA + FADH2 | cytosol | 1.3.99.3 | WP_046309870.1 or WP_046314738.1 | -
ACACT2r: Acetyl-CoA C-acyltransferase (butanoyl-CoA) (r) | Acetyl-CoA + Butanoyl-CoA <=> 3-Oxohexanoyl-CoA + CoA | cytosol | 2.3.1.9 | WP_046309345.1 | -
HACD2: 3-hydroxyacyl-CoA dehydrogenase (3-oxohexanoyl-CoA) | 3-Oxohexanoyl-CoA + H+ + NADH <=> (S)-3-Hydroxyhexanoyl-CoA + NAD+ | cytosol | 1.1.1.35 | WP_046309347.1 or WP_046312218.1 | -
ECOAH2: 3-hydroxyacyl-CoA dehydratase (3-hydroxyhexanoyl-CoA) | (S)-3-Hydroxyhexanoyl-CoA <=> H2O + Trans-Hex-2-enoyl-CoA | cytosol | 4.2.1.74 | WP_046309231.1 or WP_046313573.1 | -
ACOAD2f: Acyl-CoA dehydrogenase (hexanoyl-CoA) | FAD + Hexanoyl-CoA (n-C6:0CoA) <=> FADH2 + Trans-Hex-2-enoyl-CoA | cytosol | 1.3.99.3 | WP_046309870.1 or WP_046314738.1 | -
ACACT3r: Acetyl-CoA C-acyltransferase (hexanoyl-CoA) (r) | Acetyl-CoA + Hexanoyl-CoA (n-C6:0CoA) <=> 3-Oxooctanoyl-CoA + CoA | cytosol | 2.3.1.9 | WP_046309345.1 | -
HACD3: 3-hydroxyacyl-CoA dehydrogenase (3-oxooctanoyl-CoA) | 3-Oxooctanoyl-CoA + H+ + NADH <=> (S)-3-Hydroxyoctanoyl-CoA + NAD+ | cytosol | 1.1.1.35 | WP_046309347.1 or WP_046312218.1 | -
ECOAH3: 3-hydroxyacyl-CoA dehydratase (3-hydroxyoctanoyl-CoA) | (S)-3-Hydroxyoctanoyl-CoA <=> H2O + Trans-Oct-2-enoyl-CoA | cytosol | 4.2.1.74 | WP_046309231.1 or WP_046313573.1 | -
ACOAD3f: Acyl-CoA dehydrogenase (octanoyl-CoA) | FAD + Octanoyl-CoA (n-C8:0CoA) <=> FADH2 + Trans-Oct-2-enoyl-CoA | cytosol | 1.3.99.3 | WP_046309870.1 or WP_046314738.1 | -
ACACT4r: Acetyl-CoA C-acyltransferase (octanoyl-CoA) (r) | Acetyl-CoA + Octanoyl-CoA (n-C8:0CoA) <=> 3-Oxodecanoyl-CoA + CoA | cytosol | 2.3.1.9 | WP_046309345.1 | -
HACD4: 3-hydroxyacyl-CoA dehydrogenase (3-oxodecanoyl-CoA) | 3-Oxodecanoyl-CoA + H+ + NADH <=> (S)-3-Hydroxydecanoyl-CoA + NAD+ | cytosol | 1.1.1.35 | WP_046309347.1 or WP_046312218.1 | -
ECOAH4: 3-hydroxyacyl-CoA dehydratase (3-hydroxydecanoyl-CoA) | (S)-3-Hydroxydecanoyl-CoA <=> Trans-Dec-2-enoyl-CoA + H2O | cytosol | 4.2.1.74 | WP_046309231.1 or WP_046313573.1 | -
ACOAD4f: Acyl-CoA dehydrogenase (decanoyl-CoA) | Decanoyl-CoA (n-C10:0CoA) + FAD <=> Trans-Dec-2-enoyl-CoA + FADH2 | cytosol | 1.3.99.3 | WP_046309870.1 or WP_046314738.1 | -
ACACT6r: Acetyl-CoA C-acyltransferase (dodecanoyl-CoA) (r) | Acetyl-CoA + Dodecanoyl-CoA (n-C12:0CoA) <=> 3-Oxotetradecanoyl-CoA + CoA | cytosol | 2.3.1.9 | WP_046309345.1 | -
HACD6: 3-hydroxyacyl-CoA dehydrogenase (3-oxotetradecanoyl-CoA) | 3-Oxotetradecanoyl-CoA + H+ + NADH <=> (S)-3-Hydroxytetradecanoyl-CoA + NAD+ | cytosol | 1.1.1.35 | WP_046309347.1 or WP_046312218.1 | -
ECOAH6: 3-hydroxyacyl-CoA dehydratase (3-hydroxytetradecanoyl-CoA) | (S)-3-Hydroxytetradecanoyl-CoA <=> H2O + Trans-Tetradec-2-enoyl-CoA | cytosol | 4.2.1.74 | WP_046309231.1 or WP_046313573.1 | -
ACOAD6f: Acyl-CoA dehydrogenase (tetradecanoyl-CoA) | FAD + Tetradecanoyl-CoA (n-C14:0CoA) <=> FADH2 + Trans-Tetradec-2-enoyl-CoA | cytosol | 1.3.99.3 | WP_046309870.1 or WP_046314738.1 | -
CTECOAI6: 3-cis-2-trans-enoyl-CoA isomerase | Tetradecenoyl-CoA (n-C14:1CoA) <=> Trans-Tetradec-2-enoyl-CoA | cytosol | 5.3.3.8 | WP_046309231.1 | -
ACACT7r: Acetyl-CoA C-acyltransferase (tetradecanoyl-CoA) (r) | Acetyl-CoA + Tetradecanoyl-CoA (n-C14:0CoA) <=> 3-Oxohexadecanoyl-CoA + CoA | cytosol | 2.3.1.9 | WP_046309345.1 | -
HACD7: 3-hydroxyacyl-CoA dehydrogenase (3-oxohexadecanoyl-CoA) | 3-Oxohexadecanoyl-CoA + H+ + NADH <=> (S)-3-Hydroxyhexadecanoyl-CoA + NAD+ | cytosol | 1.1.1.35 | WP_046309347.1 or WP_046312218.1 | -
ECOAH7: 3-hydroxyacyl-CoA dehydratase (3-hydroxyhexadecanoyl-CoA) | (S)-3-Hydroxyhexadecanoyl-CoA <=> H2O + Trans-Hexadec-2-enoyl-CoA | cytosol | 4.2.1.74 | WP_046309231.1 or WP_046313573.1 | -
ACOAD7f: Acyl-CoA dehydrogenase (hexadecanoyl-CoA) | FAD + Palmitoyl-CoA (n-C16:0CoA) <=> FADH2 + Trans-Hexadec-2-enoyl-CoA | cytosol | 1.3.99.3 | WP_046309870.1 or WP_046314738.1 | -
CTECOAI7: 3-cis-2-trans-enoyl-CoA isomerase | Hexadecenoyl-CoA (n-C16:1CoA) <=> Trans-Hexadec-2-enoyl-CoA | cytosol | 5.3.3.8 | WP_046309231.1 | -
ACACT8r: Acetyl-CoA acyltransferase (hexadecanoyl-CoA), (r) | 3-Oxooctadecanoyl-CoA + CoA <=> Acetyl-CoA + Palmitoyl-CoA (n-C16:0CoA) | cytosol | - | - | -
ACCOAC: Acetyl-CoA carboxylase | Acetyl-CoA + ATP + Bicarbonate => ADP + H+ + Malonyl-CoA + Phosphate | cytosol | 6.4.1.2 | WP_046312362.1 and WP_046312363.1 and WP_046312732.1 and WP_046314055.1 | -
MCOATA: Malonyl-CoA-ACP transacylase | Acyl carrier protein + Malonyl-CoA <=> CoA + Malonyl-[acyl-carrier protein] | cytosol | 2.3.1.86 | WP_046313545.1 | -
KAS14: Beta-ketoacyl-ACP synthase | Acetyl-ACP + H+ + Malonyl-[acyl-carrier protein] => Acyl carrier protein + Acetoacetyl-ACP + CO2 | cytosol | 2.3.1.86 | WP_046310639.1 or WP_046311227.1 or WP_046311710.1 | -
ACOATA: Acetyl-CoA ACP transacylase | Acyl carrier protein + Acetyl-CoA <=> Acetyl-ACP + CoA | cytosol | 2.3.1.86 | WP_046310639.1 or WP_046311227.1 or WP_046311710.1 or WP_046312176.1 or (WP_025609494.1 and WP_046312176.1) | -
KAS15: Beta-ketoacyl-ACP synthase (2) | Acetyl-CoA + H+ + Malonyl-[acyl-carrier protein] => Acetoacetyl-ACP + CO2 + CoA | cytosol | 2.3.1.180 | WP_046310639.1 or WP_046311227.1 or WP_046311710.1 or WP_046312176.1 | -
KAS16: 3-hydroxy-myristoyl-ACP synthesis | Dodecanoyl-ACP (n-C12:0ACP) + 2 H+ + Malonyl-[acyl-carrier protein] + NADPH => (R)-3-Hydroxytetradecanoyl-[acyl-carrier protein] + Acyl carrier protein + CO2 + NADP+ | cytosol | - | WP_046308967.1 and WP_046310639.1 | -
MACPD: Malonyl-ACP decarboxylase | H+ + Malonyl-[acyl-carrier protein] => Acetyl-ACP + CO2 | cytosol | 4.1.1.87 | WP_046310639.1 or WP_046311710.1 | -
ACOAD5f: Acyl-CoA dehydrogenase (dodecanoyl-CoA) | Dodecanoyl-CoA (n-C12:0CoA) + FAD => Trans-Dodec-2-enoyl-CoA + FADH2 | cytosol | 1.3.99.3 | WP_046309870.1 or WP_046314738.1 | -
ECOAH5: 3-hydroxyacyl-CoA dehydratase (3-hydroxydodecanoyl-CoA) | (S)-3-Hydroxydodecanoyl-CoA <=> Trans-Dodec-2-enoyl-CoA + H2O | cytosol | 4.2.1.74 | WP_046309231.1 or WP_046313573.1 | -
ACOAD8f: Acyl-CoA dehydrogenase (octadecanoyl-CoA) | FAD + Stearoyl-CoA (n-C18:0CoA) <=> FADH2 + Trans-Octadec-2-enoyl-CoA | cytosol | - | WP_046309870.1 or WP_046314738.1 | -
CTECOAI8: 3-cis-2-trans-enoyl-CoA isomerase | Octadecenoyl-CoA (n-C18:1CoA) <=> Trans-Octadec-2-enoyl-CoA | cytosol | 5.3.3.8 | WP_046309231.1 | -
ECOAH8: 3-hydroxyacyl-CoA dehydratase (3-hydroxyoctadecanoyl-CoA) | (S)-3-Hydroxyoctadecanoyl-CoA <=> H2O + Trans-Octadec-2-enoyl-CoA | cytosol | 4.2.1.134 | WP_046309231.1 | -
HACD5: 3-hydroxyacyl-CoA dehydrogenase (3-oxododecanoyl-CoA) | 3-Oxododecanoyl-CoA + H+ + NADH <=> (S)-3-Hydroxydodecanoyl-CoA + NAD+ | cytosol | 1.1.1.35 | WP_046309347.1 or WP_046312218.1 | -
HACD8: 3-hydroxyacyl-CoA dehydrogenase (3-oxooctadecanoyl-CoA), peroxisomal | 3-Oxooctadecanoyl-CoA + H+ + NADH <=> (S)-3-Hydroxyoctadecanoyl-CoA + NAD+ | cytosol | 1.1.1.35 | WP_046312218.1 | -
CDAPPA_EC: CDP-Diacylglycerol pyrophostatase (Ecoli) | H2O + 0.02 CDPdiacylglycerol (E coli) => CMP + 2 H+ + 0.02 Phosphatidate (E.coli) | cytosol | - | - | -
DASYN_EC: CDP-Diacylglycerol synthetase (Ecoli) | CTP + H+ + 0.02 Phosphatidate (E.coli) <=> Diphosphate + 0.02 CDPdiacylglycerol (E coli) | cytosol | - | WP_084694910.1 | -

Genes: WP_046309345.1, WP_046311678.1, WP_046311751.1, WP_046312362.1, WP_046312363.1, WP_046312732.1, WP_046314055.1, WP_046309870.1, WP_046314738.1, WP_046310639.1, WP_046311227.1, WP_046311710.1, WP_046312176.1, WP_025609494.1, WP_046309231.1, WP_084694910.1, WP_046313573.1, WP_046312218.1, WP_046309347.1, WP_046308967.1, WP_046313545.1